EMBL GEMs Cellulophaga tyrosinoxydans DSM 21164: Central Metabolism
Organism: Cellulophaga tyrosinoxydans DSM 21164
3 reactions and 7 genes.
The model file names no subsystems; reactions are grouped by the subsystem or pathway that their identifiers have in BiGG, VMH, KEGG or MetaCyc, so a group may be only a fragment of its pathway.

- Myo-Inositol + Nicotinamide adenine dinucleotide → H+ + Nicotinamide adenine dinucleotide - reduced + 2-Inosose in the cytosol. Inositol 2-dehydrogenase (EC 1.1.1.18), encoded by WP_084060449.1 or WP_084060959.1.
- Acetoacetate + Succinyl-CoA → Acetoacetyl-CoA + Succinate in the cytosol. 3-oxoacid CoA-transferase (Succinyl-CoA: acetoacetate) (EC 2.8.3.5), encoded by WP_084060115.1 or WP_084060718.1 or (WP_084060115.1 and WP_084060718.1).
- Menaquinone 8 [cytosol] + Succinate [cytosol] + 2 H+ [periplasm] → Fumarate [cytosol] + 2 H+ [cytosol] + Menaquinol 8 [cytosol]. Fumarate reductase / succinate dehydrogenase (irreversible) (periplasmic, membrane potential dissipating), encoded by WP_084060015.1 and WP_084060016.1 and WP_084060017.1.

Genes: WP_084060015.1, WP_084060016.1, WP_084060017.1, WP_084060449.1, WP_084060959.1, WP_084060115.1, WP_084060718.1